MapMan bin: Coenzyme metabolism > iron-sulfur cluster assembly machinery > plastid-to-cytosol iron-sulfur cluster transfer > transfer factor (NEET)
Species: Setaria viridis
Database: MapMan bin assignment (PLAZA 5.0)
Identifier: 7.11.4.1
Parent bin: Coenzyme metabolism > iron-sulfur cluster assembly machinery > plastid-to-cytosol iron-sulfur cluster transfer

Genes assigned to this bin (1):
- LOC117842421 (CDGSH iron-sulfur domain-containing protein NEET)
